One subsystem of Path2Models BMID000000140937, a genome-scale metabolic model of Phaeosphaeria nodorum (strain SN15 / ATCC MYA-4574 / FGSC 10173): 3 reactions and 4 genes.
The model assigns no subsystems; reactions are grouped by the KEGG pathway of their KEGG reaction, so a group may be only a fragment of its pathway. Arrows are two-way because the pipeline did not curate directions.

1. MNXR48822_i, EC 2.4.1.109
   Dolichyl phosphate D-mannose + Protein serine <-> MNXM7893 + Dolichyl phosphate  (intracellular)
   Genes: SNOG_00187 or SNOG_01229 or SNOG_16550

2. MNXR61090_i, EC 2.4.1.-
   GDP(2-) + MNXM9253 <-> MNXM7893 + GDP-alpha-D-mannose  (intracellular)
   Genes: SNOG_08694

3. MNXR61091_i, EC 2.4.1.-
   GDP-alpha-D-mannose + MNXM9253 <-> GDP(2-) + MNXM9337  (intracellular)
   Genes: SNOG_08694

Subsystem: Other types of O-glycan biosynthesis